L-tyrosine biosynthesis III

Organism: Capsella grandiflora
Source: CgrandifloraCyc enzyme list, placed on PMN pathways by enzyme name (computationally predicted pathway/genome database)

Reaction steps:
1. chorismate => prephenate (EC 5.4.99.5; CHORISMATEMUT-RXN)
   enzyme: chorismate mutase, encoded by Cagra.0537s0023, Cagra.1398s0027, Cagra.0355s0001
2. prephenate + L-aspartate <=> L-arogenate + oxaloacetate (EC 2.6.1.78; PREPHENATE-ASP-TRANSAMINE-RXN)
   no enzyme is linked to this step in the database
3. prephenate + L-glutamate <=> L-arogenate + 2-oxoglutarate (EC 2.6.1.79; PREPHENATE-TRANSAMINE-RXN)
   no enzyme is linked to this step in the database
   follows step 1
4. L-arogenate + NAD+ => L-tyrosine + CO2 + NADH (EC 1.3.1.43; CYCLOHEXADIENYL-DEHYDROGENASE-RXN)
   enzyme: arogenate dehydrogenase, encoded by Cagra.17944s0005, Cagra.2238s0053
   follows step 2

Genes (5): Cagra.0537s0023, Cagra.1398s0027, Cagra.0355s0001, Cagra.17944s0005, Cagra.2238s0053

Identifier: PWY-6120
Pathway class: L-tyrosine Biosynthesis
Expected taxonomic range: Embryophyta; Fungi; Bacteria
References: PMID 12354106, 4206476, 4379953, 15171683, 2590341

Summary (from the reference record of this pathway):
General Background The three aromatic amino acids, L-tryptophan, L-tyrosine, and L-phenylalanine, derived from the common precursor chorismate, are constituents of proteins, and precursors of many plant secondary metabolites. Two steps are required for conversion of prephenate to L-tyrosine: a dehydrogenation/decarboxylation and a transamination. Two possible routes for this conversion are known. In the route described in tyrosine biosynthesis I the decarboxylation occurs first, resulting in the intermediate 4-hydroxyphenylpyruvate, followed by a transamination to L-tyrosine. In the second route, described here, transamination occurs first, resulting in formation of L-arogenate, which is subsequently decarboxylated to L-tyrosine. While the first route has been confirmed in many microorganisms, including E.coli and yeast, some other bacteria, including cyanobacteria, as well as many plants, employ the arogenate route [PMID 4206476, 3298985]. The two routes have been reported to co-exist in many microorganisms. In addition, the 4-hydroxyphenylpyruvate route cannot be completely ruled out for plants based on these facts: 1) early studies detected prephenate dehydrogenase activity in mung bean shoots [PMID 4379953]. 2) the Arabidopsis arogenate dehydrogenase TyrAAT2 presents a weak prephenate dehydrogenase activity [PMID 12354106], even though the high Km for prephenate and low specific activity of prephenate dehydrogenase reaction indicates the reaction is unlikely physiologically significant. Two types of arogenate dehydrogenase are known, that utilze either NADP+ or NAD+. These two types are described by the pathways tyrosine biosynthesis II and tyrosine biosynthesis III, respectively. About This Pathway The two key reactions in this pathway are catalyzed by the enzymes prephenate aminotransferase and arogenate dehydrogenase, respectively. Arogenate is the branch-point and the immediate precursor for the synthesis of both tyrosine and phenylalanine. Arogenate dehydrogenase is the key enzyme channeling arogenate towards tyrosine synthesis. Its activity is strongly feedback inhibited by tyrosine. The Arabidopsis arogenate dehydrogenase [PMID 12354106], as well as the enzyme from the cyanobacterium Synechocystis sp. PCC 6803 [PMID 15171683], are strictly NADP-dependent (see tyrosine biosynthesis II). The enzymes from maize and the actinobacterium Actinoplanes missouriensis [PMID 2590341] are strictly NAD-dependent.
